# 485960 targets (part 1 of 2)

Organism: Arabidopsis lyrata
Source: PlantRegMap
Method: promoter scan with the factor's binding motif, no further support

Genes with the motif in their promoter (7969):
311236 311240 311263 311310 311315 311334 311338 311362 311422 311427 311450 311479 311624 311711 311764 311800 311885 311961 311987 312011 312165 312221 312231 312293 312416
312432 312467 312521 312565 312582 312603 312606 312620 312649 312706 312743 312752 312807 312817 312852 312861 312884 312925 312926 312968 313015 313028 313074 313117 313119
313192 313226 313693 313702 313803 313836 313855 313859 313917 313922 313993 313994 314159 314188 314227 314235 314253 314259 314261 314297 314363 314370 314496 314555 314659
314676 314716 314742 314795 314809 314839 314878 314895 314911 314946 314948 314969 314992 315021 315035 315054 315069 315086 315116 315184 315187 315221 315325 315354 315379
315436 315475 315476 315481 315485 315557 315689 315769 315784 315791 315818 315900 315973 316069 316070 316118 316211 316221 316331 316514 316515 316570 316612 316625 316675
316696 316716 316772 316793 316871 316895 316902 316927 317082 317083 317170 317213 317312 317356 317378 317406 317449 317462 317500 317692 317700 317804 317848 317880 317933
317949 317994 318010 318028 318060 318113 318143 318152 318190 318329 318360 318393 318409 318457 318465 318525 318548 318670 318671 318756 318761 318837 318925 318931 318936
318977 318984 318995 319035 319038 319167 319178 319179 319184 319187 319311 319360 319455 319460 319526 319530 319534 319536 319544 319546 319569 319764 319792 319804 319814
319832 319889 319913 319921 319991 320045 320052 320078 320079 320100 320107 320149 320178 320214 320242 320269 320279 320374 320377 320410 320430 320449 320472 320487 320488
320520 320535 320567 320603 320670 320700 320708 320719 320730 320744 320761 320901 321011 321185 321210 321223 321255 321364 321384 321394 321420 321443 321463 321465 321477
321492 321588 321591 321593 321600 321611 321719 321778 321816 321906 322004 322132 322141 322168 322211 322358 322371 322437 322461 322480 322516 322531 322576 322682 322709
322718 322778 322901 323014 323036 323059 323061 323092 323127 323132 323159 323305 323319 323331 323362 323380 323393 323436 323459 323502 323527 323639 323657 323669 323672
323700 323821 323836 323850 323917 323966 324005 324009 324027 324032 324085 324161 324164 324175 324178 324196 324207 324236 324401 324433 324546 324558 324562 324619 324620
324630 324760 324761 324777 324798 324943 324953 325029 325092 325141 325159 325169 325170 325171 325207 325224 325233 325295 325322 325356 325399 325400 325471 325494 325518
325521 325580 325616 325637 325643 325645 325650 325700 325766 325786 325890 325967 326001 326056 326057 326063 326109 326204 326229 326242 326244 326467 326484 326514 326528
326587 326601 326666 326713 326729 326742 326746 326811 326953 326968 326991 327005 327073 327213 327243 327250 327268 327275 327303 327396 327414 327448 327556 327563 327611
327634 327641 327645 327675 327681 327694 327725 327738 327754 327775 327803 327841 327879 327926 328011 328051 328104 328110 328213 328224 328231 328336 328437 328440 328460
328472 328572 328581 328593 328625 328649 328661 328774 328837 328856 328880 328884 329043 329070 329078 329112 329150 329238 329280 329316 329351 329352 329378 329405 329412
329423 329490 329501 329503 329505 329573 329576 329610 329612 329616 329621 329638 329707 329812 329917 330015 330043 330061 330120 330172 330218 330245 330249 330253 330263
330295 330308 330332 330340 330382 330513 330642 330648 330667 330841 330954 331018 331037 331046 331140 331145 331156 331222 331225 331241 331322 331346 331355 331396 331477
331488 331653 331662 331729 331733 331828 331872 331885 331952 332040 332063 332081 332082 332092 332244 332324 332437 332444 332445 332465 332511 332565 332577 332599 332687
332703 332761 332767 332796 332886 332918 332982 332990 333009 333010 333028 333040 333043 333050 333073 333079 333080 333105 333107 333124 333215 333222 333229 333262 333306
333364 333380 333411 333429 333455 333502 333551 333554 333664 333689 333720 333785 334015 334030 334057 334098 334100 334149 334161 334176 334271 334284 334324 334440 334500
334551 334612 334636 334683 334706 334747 334813 334826 334850 334870 334946 335100 335156 335174 335228 335470 335523 335550 335563 335759 335902 335959 336147 336158 336279
336359 336372 336460 336489 336505 336556 336703 336728 336753 336890 336905 337039 337082 337083 337099 337119 337131 337192 337272 337274 337281 337374 337379 337380 337389
337410 337498 337546 337560 337565 337643 337666 337685 337708 337731 337736 338058 338203 338204 338250 338258 338322 338323 338326 338390 338391 338454 338501 338589 338601
338690 338902 338904 338905 338919 338955 338960 338977 338989 339169 339218 339407 339433 339481 339532 339769 339800 339887 339978 340056 340150 340279 340454 340491 340509
340534 340552 340556 340580 340616 340623 340626 340742 340760 340841 340899 340963 341017 341138 341194 341215 341221 341304 341389 341449 341506 341690 341704 341711 341755
341806 341831 341959 342053 342119 342141 342182 342253 342282 342350 342455 342507 342622 342623 342640 342698 342703 342776 342855 342884 342933 342948 342995 343089 343134
343150 343169 343192 343200 343360 343407 343446 343486 343514 343537 343566 343568 343604 343665 343751 343817 343858 343859 343965 344002 344051 344061 344097 344098 344104
344110 344116 344146 344308 344325 344326 344346 344375 344393 344395 344420 344453 344464 344590 344701 344902 344912 344960 344965 345050 345092 345299 345321 345328 345344
345499 345622 345623 345624 345626 345628 345659 345668 345747 345758 345760 346015 346029 346041 346044 346045 346068 346083 346169 346172 346340 346342 346360 346476 346505
346572 346618 346647 346655 346725 346730 346891 347138 347167 347194 347221 347223 347303 347446 347486 347584 347673 347836 347854 347890 347965 348075 348080 348107 348178
348185 348323 348401 348440 348453 348528 348567 348672 348825 348948 349229 349241 349308 349389 349470 349486 349540 349548 349596 349631 349638 349641 349657 349774 349878
349912 349974 349983 350029 350085 350155 350216 350231 350377 350417 350428 350640 350793 350885 350906 350938 351105 351109 351139 351269 351278 351375 351441 351449 351540
351608 351609 351774 351855 351977 351979 352054 352097 352148 352242 352250 352255 352320 352403 352465 352619 352729 352812 352841 352843 352898 352971 353119 353194 353240
353319 353351 353391 353505 353533 353547 353606 353664 353746 353787 353788 353815 354000 354188 354358 354376 354506 354556 354580 354584 354612 354748 354749 354800 354856
354999 355042 355122 355153 355180 355191 355235 355245 355259 355343 355435 355453 355506 355584 355742 355743 355832 355882 355897 355952 355987 356183 356287 356451 356474
356488 356493 356572 356632 356649 356702 356728 356742 356828 356853 356912 356939 356968 357041 357124 357183 357284 357348 357417 357447 357510 357563 357611 357626 357627
357629 357728 357730 357882 357916 357944 358000 358097 358221 358235 358267 358315 358424 358451 358455 358465 358466 358553 358754 358759 358775 358793 358826 358841 358896
358961 358974 359005 359014 359027 359035 359039 359063 359123 359156 359284 359313 359318 359324 359352 359357 359364 359372 359413 359476 359535 359584 359596 359609 359637
359639 359646 359670 359679 359737 359762 470059 470065 470069 470076 470079 470094 470095 470101 470110 470115 470140 470141 470145 470153 470177 470221 470223 470241 470264
470277 470295 470307 470318 470321 470333 470335 470345 470351 470362 470386 470389 470396 470398 470401 470412 470420 470436 470453 470456 470457 470470 470488 470491 470494
470503 470513 470534 470535 470539 470552 470554 470555 470558 470564 470571 470572 470587 470595 470615 470629 470633 470654 470660 470661 470668 470689 470702 470711 470724
470726 470732 470734 470742 470745 470748 470760 470787 470791 470794 470821 470845 470848 470852 470862 470872 470876 470877 470878 470889 470920 470925 470932 470934 470949
470961 470965 470979 470981 470991 470998 470999 471002 471009 471010 471013 471019 471021 471028 471032 471045 471053 471060 471071 471072 471079 471080 471087 471101 471107
471117 471118 471128 471133 471134 471138 471140 471147 471155 471159 471168 471173 471177 471187 471202 471213 471219 471225 471236 471237 471246 471247 471250 471257 471258
471269 471276 471279 471290 471293 471300 471301 471307 471331 471336 471340 471341 471351 471353 471361 471366 471367 471368 471390 471392 471395 471399 471404 471412 471418
471464 471472 471474 471476 471477 471479 471499 471515 471519 471522 471533 471553 471557 471559 471563 471582 471583 471603 471607 471615 471623 471625 471628 471638 471645
471648 471658 471680 471694 471698 471699 471708 471712 471734 471743 471748 471750 471752 471753 471760 471761 471796 471797 471839 471852 471862 471863 471871 471880 471893
471915 471916 471924 471925 471937 471952 471953 471960 471975 471986 471987 471997 472002 472010 472012 472021 472022 472042 472054 472062 472066 472069 472079 472085 472088
472100 472101 472106 472107 472112 472116 472123 472142 472150 472155 472174 472193 472194 472201 472215 472225 472247 472249 472257 472269 472276 472286 472290 472299 472311
472312 472315 472316 472319 472324 472337 472346 472349 472357 472372 472376 472389 472413 472427 472431 472436 472439 472441 472449 472450 472454 472458 472480 472486 472490
472492 472494 472503 472504 472526 472530 472541 472545 472551 472552 472553 472567 472569 472581 472583 472598 472599 472616 472619 472680 472688 472693 472702 472711 472728
472735 472750 472751 472752 472791 472794 472801 472802 472806 472815 472822 472829 472870 472884 472886 472890 472896 472901 472907 472914 472916 472917 472923 472924 472926
472928 472929 472939 472946 472955 472957 472973 472979 472993 472995 473005 473007 473032 473038 473050 473051 473059 473060 473061 473072 473113 473137 473140 473144 473146
473161 473164 473172 473178 473184 473223 473227 473228 473229 473230 473232 473234 473236 473241 473251 473255 473263 473267 473289 473304 473316 473338 473354 473357 473363
473372 473379 473383 473384 473386 473387 473390 473391 473392 473397 473408 473420 473426 473442 473458 473465 473468 473471 473473 473474 473475 473476 473482 473496 473512
473518 473526 473532 473550 473553 473558 473588 473611 473644 473645 473646 473654 473657 473659 473661 473664 473673 473675 473679 473681 473690 473695 473696 473744 473746
473749 473785 473790 473791 473796 473799 473805 473821 473842 473845 473850 473855 473858 473862 473867 473869 473872 473876 473883 473891 473892 473914 473928 473935 473936
473964 473968 473969 473970 473974 473985 474010 474016 474037 474041 474050 474053 474058 474061 474062 474066 474072 474074 474075 474085 474091 474095 474099 474106 474111
474123 474150 474163 474167 474168 474176 474191 474192 474196 474199 474208 474213 474227 474229 474232 474240 474241 474265 474268 474270 474272 474279 474280 474313 474323
474334 474345 474348 474353 474364 474368 474377 474385 474396 474403 474409 474413 474415 474435 474453 474482 474488 474507 474538 474539 474542 474549 474552 474553 474565
474567 474570 474571 474572 474606 474610 474613 474620 474628 474663 474703 474714 474716 474719 474723 474726 474728 474736 474746 474748 474771 474772 474776 474784 474806
474829 474839 474846 474849 474854 474862 474883 474887 474888 474915 474946 474947 474948 474949 474951 474967 474974 474984 474990 474991 474995 474997 475001 475009 475010
475014 475032 475048 475057 475065 475071 475074 475092 475096 475124 475126 475127 475131 475136 475144 475152 475155 475164 475167 475174 475177 475178 475185 475189 475199
475202 475208 475211 475221 475225 475230 475281 475283 475288 475292 475296 475298 475328 475338 475343 475352 475354 475391 475412 475419 475432 475434 475439 475454 475495
475499 475503 475524 475527 475538 475543 475555 475559 475566 475589 475591 475593 475599 475611 475616 475635 475654 475671 475686 475700 475704 475706 475717 475731 475736
475760 475769 475792 475798 475799 475800 475801 475803 475814 475816 475818 475824 475836 475841 475845 475854 475858 475863 475881 475897 475902 475916 475917 475937 475940
475947 475954 475957 475958 475964 475966 475970 475977 475982 475990 475994 475997 476003 476009 476011 476012 476013 476028 476032 476038 476042 476043 476053 476056 476072
476091 476096 476102 476107 476108 476111 476127 476141 476148 476152 476155 476162 476163 476179 476189 476194 476207 476233 476243 476245 476248 476265 476269 476282 476285
476307 476315 476326 476340 476353 476359 476362 476363 476373 476385 476390 476393 476404 476418 476423 476442 476449 476454 476466 476492 476498 476516 476520 476529 476540
476541 476549 476564 476571 476586 476598 476602 476604 476606 476611 476622 476633 476637 476644 476654 476670 476699 476700 476701 476721 476734 476749 476779 476783 476789
476793 476794 476800 476805 476807 476809 476820 476823 476825 476830 476836 476840 476843 476847 476853 476859 476870 476882 476896 476900 476902 476904 476906 476915 476925
476933 476937 476940 476943 476946 476947 476949 476964 476975 476976 476982 476984 476998 476999 477001 477019 477022 477036 477045 477051 477082 477089 477093 477100 477109
477113 477114 477119 477120 477133 477149 477150 477153 477157 477176 477177 477180 477182 477185 477187 477194 477208 477222 477223 477224 477249 477260 477265 477272 477281
477288 477298 477308 477341 477342 477343 477346 477347 477351 477360 477375 477377 477407 477409 477411 477416 477435 477440 477443 477449 477467 477497 477513 477514 477525
477526 477548 477555 477571 477575 477591 477600 477601 477603 477613 477625 477628 477656 477672 477686 477689 477691 477692 477694 477703 477706 477709 477722 477729 477731
477747 477758 477773 477785 477786 477790 477791 477795 477797 477807 477808 477829 477837 477850 477859 477878 477892 477894 477902 477915 477923 477926 477938 477939 477941
477942 477950 477951 477955 477969 477982 477983 477985 477989 477991 477994 477997 477999 478009 478021 478027 478029 478031 478032 478055 478060 478076 478089 478119 478121
478122 478124 478135 478140 478147 478153 478160 478161 478163 478165 478170 478175 478179 478180 478202 478205 478207 478210 478218 478219 478241 478254 478277 478278 478281
478291 478299 478301 478307 478309 478315 478325 478341 478343 478351 478355 478363 478378 478382 478395 478396 478407 478424 478447 478448 478451 478459 478460 478461 478462
478469 478475 478478 478479 478481 478491 478510 478517 478519 478533 478549 478554 478555 478557 478564 478579 478587 478601 478603 478618 478621 478626 478633 478636 478642
478644 478646 478675 478689 478695 478696 478702 478704 478706 478708 478714 478716 478720 478721 478733 478740 478745 478757 478762 478773 478784 478787 478795 478805 478808
478816 478823 478832 478834 478835 478841 478844 478852 478868 478882 478892 478902 478905 478918 478948 478949 478958 478960 478964 478965 478978 478984 478986 478997 478998
479001 479012 479016 479020 479028 479029 479030 479043 479051 479052 479055 479064 479067 479069 479085 479087 479088 479105 479107 479117 479130 479131 479135 479140 479146
479149 479173 479179 479181 479190 479191 479194 479214 479218 479220 479227 479232 479237 479245 479256 479268 479281 479285 479291 479312 479316 479334 479342 479366 479402
479417 479421 479423 479433 479436 479444 479446 479449 479452 479468 479482 479487 479506 479508 479513 479514 479515 479516 479519 479521 479523 479538 479545 479554 479561
479566 479567 479577 479583 479584 479585 479592 479619 479629 479638 479639 479641 479643 479647 479648 479663 479673 479703 479715 479725 479738 479740 479742 479743 479754
479762 479765 479767 479770 479794 479802 479810 479823 479829 479836 479848 479855 479869 479888 479923 479931 479946 479954 479959 479964 479968 479980 479989 479998 480001
480012 480041 480047 480058 480071 480074 480086 480099 480100 480102 480113 480126 480184 480186 480192 480197 480224 480227 480229 480231 480233 480238 480240 480278 480301
480306 480310 480315 480347 480348 480350 480373 480375 480385 480394 480395 480417 480424 480427 480436 480442 480448 480456 480460 480462 480474 480490 480491 480500 480518
480524 480527 480528 480529 480552 480553 480556 480558 480562 480570 480572 480573 480581 480587 480589 480590 480593 480594 480596 480606 480613 480614 480621 480622 480624
480631 480644 480656 480662 480676 480677 480678 480688 480695 480715 480722 480728 480740 480758 480765 480767 480770 480776 480792 480799 480800 480812 480817 480822 480825
480837 480852 480863 480865 480866 480900 480901 480909 480911 480914 480918 480941 480948 480960 480962 480966 480978 481013 481023 481052 481062 481063 481064 481065 481069
481070 481075 481085 481093 481106 481107 481108 481111 481114 481115 481147 481174 481178 481181 481183 481188 481189 481190 481200 481211 481212 481226 481234 481235 481248
481263 481265 481270 481281 481287 481296 481311 481313 481323 481325 481335 481345 481360 481373 481378 481379 481385 481398 481399 481405 481413 481414 481427 481432 481442
481454 481467 481469 481472 481476 481483 481487 481489 481500 481526 481532 481536 481544 481547 481550 481556 481562 481568 481569 481571 481576 481583 481592 481593 481603
481606 481615 481616 481620 481623 481629 481644 481650 481672 481687 481695 481697 481698 481701 481705 481708 481716 481718 481721 481739 481819 481828 481833 481838 481853
481860 481886 481903 481909 481932 481949 481952 481963 481974 481979 481994 481998 482001 482023 482025 482029 482036 482042 482049 482050 482052 482070 482080 482083 482092
482096 482115 482126 482131 482142 482146 482157 482158 482159 482166 482195 482210 482222 482225 482234 482241 482244 482258 482270 482282 482284 482286 482291 482294 482299
482309 482315 482317 482332 482366 482373 482381 482401 482417 482420 482423 482434 482439 482453 482458 482462 482466 482470 482472 482474 482479 482494 482498 482507 482509
482513 482546 482552 482556 482558 482564 482568 482570 482574 482576 482579 482585 482602 482603 482604 482609 482620 482625 482632 482640 482645 482653 482664 482665 482667
482672 482675 482704 482705 482713 482714 482721 482731 482735 482736 482747 482753 482764 482768 482774 482777 482789 482794 482796 482801 482814 482816 482819 482845 482846
482852 482857 482859 482864 482870 482892 482897 482899 482913 482922 482935 482946 482947 482950 482952 482971 482973 482976 482996 483007 483018 483027 483029 483031 483034
483040 483042 483055 483081 483095 483096 483106 483110 483115 483120 483121 483142 483146 483163 483169 483175 483182 483184 483189 483192 483200 483202 483212 483214 483226
483235 483241 483244 483247 483249 483257 483259 483263 483264 483274 483276 483290 483293 483321 483326 483330 483344 483345 483350 483352 483355 483365 483368 483386 483403
483408 483410 483412 483433 483435 483441 483442 483447 483456 483465 483469 483470 483486 483513 483522 483529 483537 483539 483560 483562 483592 483599 483601 483602 483605
483606 483607 483624 483630 483647 483649 483651 483695 483697 483698 483703 483704 483721 483723 483725 483730 483731 483733 483748 483759 483760 483769 483781 483786 483788
483793 483796 483801 483804 483814 483829 483843 483845 483854 483864 483869 483883 483891 483894 483895 483907 483908 483920 483921 483931 483935 483937 483939 483948 483963
483964 483982 483986 483987 483999 484006 484007 484017 484020 484021 484030 484041 484066 484067 484073 484079 484082 484085 484087 484088 484092 484096 484098 484101 484105
484107 484121 484122 484140 484143 484153 484160 484163 484166 484186 484189 484204 484212 484214 484221 484223 484262 484274 484275 484287 484289 484301 484305 484308 484313
484316 484332 484335 484344 484362 484375 484397 484398 484400 484425 484449 484451 484456 484459 484466 484478 484481 484486 484492 484498 484504 484507 484510 484511 484521
484544 484547 484554 484555 484564 484568 484573 484581 484583 484584 484590 484606 484630 484655 484658 484659 484662 484667 484671 484682 484688 484722 484750 484753 484755
484766 484788 484790 484793 484808 484812 484824 484825 484830 484841 484844 484849 484854 484858 484861 484871 484880 484882 484893 484907 484911 484942 484953 484955 484959
484963 484965 484970 484976 484979 484981 484989 485004 485010 485023 485035 485038 485040 485059 485062 485066 485067 485074 485079 485080 485090 485095 485103 485116 485118
485129 485133 485149 485165 485172 485177 485200 485205 485209 485210 485213 485214 485221 485222 485224 485232 485258 485272 485273 485276 485281 485283 485285 485287 485298
485310 485313 485317 485328 485341 485352 485358 485366 485372 485373 485379 485380 485382 485385 485388 485389 485398 485402 485404 485414 485417 485420 485427 485429 485440
485448 485463 485467 485471 485480 485482 485484 485498 485499 485516 485526 485532 485541 485550 485557 485559 485571 485587 485599 485608 485612 485614 485631 485641 485645
485655 485660 485662 485669 485680 485688 485695 485698 485730 485760 485770 485780 485785 485803 485818 485820 485826 485830 485837 485840 485852 485861 485870 485877 485881
485893 485917 485918 485941 485952 485955 485957 485960 485972 485985 486001 486012 486026 486031 486038 486043 486048 486080 486086 486087 486089 486095 486104 486108 486115
486125 486129 486136 486142 486143 486148 486150 486155 486166 486171 486181 486183 486186 486190 486196 486197 486202 486208 486216 486233 486239 486240 486243 486299 486308
486320 486331 486333 486363 486380 486382 486396 486397 486402 486404 486409 486418 486430 486431 486435 486447 486449 486450 486454 486456 486460 486463 486467 486472 486479
486501 486503 486504 486519 486521 486525 486536 486539 486545 486553 486557 486559 486560 486570 486577 486578 486580 486581 486584 486587 486589 486593 486595 486596 486597
486598 486601 486604 486612 486614 486615 486617 486618 486630 486646 486647 486649 486657 486659 486683 486700 486704 486711 486713 486722 486731 486736 486743 486748 486762
486774 486779 486781 486795 486804 486805 486807 486811 486813 486833 486837 486853 486857 486868 486870 486871 486872 486874 486880 486885 486886 486888 486889 486891 486894
486896 486912 486913 486918 486928 486936 486953 486954 486965 486976 486994 486999 487012 487020 487022 487029 487032 487033 487037 487043 487044 487046 487056 487067 487077
487079 487080 487083 487085 487104 487108 487116 487118 487119 487122 487128 487134 487149 487152 487156 487163 487167 487168 487171 487176 487178 487179 487187 487193 487198
487203 487210 487214 487225 487232 487235 487236 487239 487250 487251 487252 487253 487256 487264 487267 487268 487270 487274 487283 487292 487299 487302 487303 487321 487324
487349 487351 487352 487365 487372 487377 487383 487386 487392 487395 487399 487404 487407 487412 487428 487432 487443 487444 487448 487451 487455 487466 487470 487478 487479
487481 487484 487487 487502 487509 487514 487522 487523 487529 487534 487537 487543 487555 487556 487562 487573 487583 487587 487592 487593 487597 487601 487606 487610 487613
487616 487617 487624 487625 487629 487632 487634 487667 487669 487680 487695 487696 487697 487711 487713 487719 487721 487757 487769 487770 487773 487780 487781 487801 487804
487817 487826 487831 487844 487852 487856 487859 487861 487863 487868 487870 487872 487882 487885 487889 487890 487908 487918 487924 487925 487937 487938 487939 487941 487943
487947 487975 487982 487987 487989 487992 488005 488016 488030 488037 488039 488040 488044 488048 488055 488059 488065 488075 488076 488079 488082 488087 488088 488089 488090
488094 488108 488114 488123 488124 488138 488148 488151 488154 488160 488168 488173 488181 488184 488188 488189 488195 488202 488205 488208 488211 488222 488229 488243 488255
488278 488279 488284 488286 488289 488294 488311 488330 488341 488346 488350 488353 488355 488382 488386 488388 488391 488394 488399 488408 488410 488411 488420 488437 488440
488459 488468 488480 488484 488485 488508 488510 488513 488520 488524 488535 488536 488545 488554 488566 488569 488572 488573 488578 488581 488583 488590 488592 488602 488605
488606 488617 488629 488635 488665 488674 488676 488679 488725 488726 488737 488771 488773 488774 488776 488782 488784 488794 488800 488811 488829 488832 488835 488852 488853
488869 488877 488887 488900 488915 488920 488928 488958 488960 488965 488975 488981 488990 489000 489001 489003 489005 489019 489021 489025 489028 489029 489031 489034 489036
489045 489047 489058 489063 489072 489075 489097 489106 489110 489113 489124 489126 489136 489137 489138 489144 489147 489150 489169 489173 489175 489182 489184 489185 489189
489199 489200 489201 489215 489218 489225 489250 489254 489258 489261 489276 489282 489289 489290 489304 489325 489330 489332 489336 489360 489363 489366 489370 489375 489376
489386 489407 489409 489410 489418 489425 489442 489449 489456 489460 489493 489494 489496 489503 489512 489520 489527 489530 489558 489560 489561 489574 489576 489577 489590
489614 489622 489646 489651 489654 489655 489657 489660 489661 489663 489669 489671 489672 489688 489733 489736 489751 489755 489756 489760 489762 489770 489775 489778 489790
489792 489809 489810 489814 489837 489838 489841 489845 489863 489874 489875 489895 489946 489948 489955 489967 489971 489973 489983 489985 489990 489999 490004 490014 490023
490024 490032 490033 490042 490057 490068 490080 490081 490113 490115 490126 490142 490167 490172 490180 490214 490216 490228 490232 490234 490237 490240 490251 490253 490262
490270 490274 490276 490280 490282 490287 490290 490292 490295 490304 490321 490324 490326 490329 490343 490376 490380 490381 490386 490395 490404 490409 490419 490432 490460
490463 490470 490476 490494 490498 490499 490500 490504 490506 490507 490512 490525 490532 490537 490539 490578 490600 490601 490602 490604 490605 490606 490608 490616 490623
490624 490637 490642 490643 490644 490668 490671 490685 490689 490704 490712 490724 490743 490754 490755 490756 490762 490770 490777 490794 490838 490839 490855 490856 490860
490867 490868 490872 490873 490888 490889 490899 490909 490917 490940 490944 490952 490963 490968 490987 490994 491000 491004 491005 491017 491031 491041 491044 491051 491060
491071 491073 491074 491087 491088 491095 491099 491109 491144 491149 491155 491156 491165 491167 491168 491172 491180 491183 491190 491217 491227 491230 491237 491252 491257
491267 491284 491300 491314 491315 491316 491320 491329 491368 491371 491387 491407 491408 491410 491411 491427 491429 491431 491441 491447 491451 491464 491480 491481 491495
491506 491508 491509 491520 491533 491547 491553 491566 491569 491573 491577 491578 491582 491583 491586 491599 491603 491604 491609 491618 491639 491654 491662 491672 491676
491684 491708 491714 491715 491716 491727 491739 491744 491754 491767 491780 491790 491794 491800 491803 491807 491819 491823 491825 491827 491849 491851 491858 491865 491869
491872 491881 491882 491884 491889 491890 491901 491906 491908 491912 491913 491917 491921 491927 491928 491934 491936 491942 491944 491946 491956 491959 491981 491983 491985
491999 492001 492011 492020 492021 492028 492036 492046 492054 492075 492097 492104 492125 492126 492154 492161 492166 492177 492197 492203 492204 492207 492214 492220 492222
492225 492226 492227 492228 492240 492241 492250 492266 492274 492278 492279 492281 492287 492293 492303 492304 492307 492309 492327 492333 492339 492344 492371 492378 492382
492397 492399 492419 492421 492432 492443 492449 492457 492459 492479 492491 492500 492512 492514 492522 492523 492529 492542 492547 492552 492561 492568 492588 492590 492609
492611 492625 492634 492658 492683 492684 492695 492697 492718 492720 492734 492738 492744 492758 492759 492762 492774 492777 492783 492785 492798 492806 492810 492829 492861
492877 492879 492887 492894 492898 492902 492906 492909 492911 492918 492919 492921 492925 492927 492935 492939 492949 492950 492959 492977 492978 492990 492995 493002 493004
493006 493008 493016 493019 493053 493056 493065 493070 493074 493093 493112 493117 493120 493122 493126 493128 493129 493141 493145 493170 493177 493181 493199 493201 493211
